Chromatin organisation > nucleosome remodeling > other chromatin remodeling activities > SSO1653-like group > chromatin remodeling factor (ERCC6)
Zea mays, MapMan bin assignment (PLAZA 5.0)

Identifier: 12.4.8.2.3
Parent bin: Chromatin organisation > nucleosome remodeling > other chromatin remodeling activities > SSO1653-like group

Genes assigned to this bin (3):
- LOC103649923 (DNA excision repair protein CSB)
- LOC100502292 (uncharacterized LOC100502292)
- LOC100384583 (Protein CHROMATIN REMODELING 24)
